Molybdopterin biosynthesis in Sphingobium indicum BiD32

Class: Cofactor biosynthesis. Proteins placed by automatic annotation (unreviewed entries).

Member: molybdopterin synthase (EC 2.8.1.12). Genes: EBBID32_18630 (N1MPE3)
  2 [molybdopterin-synthase sulfur-carrier protein]-C-terminal-Gly-aminoethanethioate + cyclic pyranopterin phosphate + H2O = molybdopterin + 2 [molybdopterin-synthase sulfur-carrier protein]-C-terminal Gly-Gly + 2 H(+) [RHEA:26333]
Member: molybdopterin molybdotransferase (EC 2.10.1.1). Genes: EBBID32_35630 (N1MUA9)
  adenylyl-molybdopterin + molybdate = Mo-molybdopterin + AMP + H(+) [RHEA:35047]
Member: GTP 3',8-cyclase (EC 4.1.99.22). Genes: moaA (EBBID32_31270, N1MSY0)
  GTP + AH2 + S-adenosyl-L-methionine = (8S)-3',8-cyclo-7,8-dihydroguanosine 5'-triphosphate + 5'-deoxyadenosine + L-methionine + A + H(+) [RHEA:49576]
Member: cyclic pyranopterin monophosphate synthase (EC 4.6.1.17). Genes: moaC (EBBID32_35620, N1MQL0)
  (8S)-3',8-cyclo-7,8-dihydroguanosine 5'-triphosphate = cyclic pyranopterin phosphate + diphosphate [RHEA:49580]
Other members. Genes: EBBID32_46370 (N1MYF3)
